Vitamin B6 metabolism in Bacteroides coprocola M16 DSM 17136
Subsystem of AGORA2 Bacteroides coprocola M16 DSM 17136, a genome-scale metabolic model of Bacteroides coprocola M16 DSM 17136, version 2.01. It holds 7 reactions and 9 genes.

reaction | equation | compartment | EC | gene rule | PMID
E4PD: Erythrose 4-phosphate dehydrogenase | D-Erythrose 4-phosphate + H2O + NAD+ ⇌ 4-Phospho-D-erythronate + 2 H+ + NADH | cytosol | 1.2.1.72 | 470145.6.1825.peg | -
PERD: Erythronate 4-phosphate (4per) dehydrogenase | 4-Phospho-D-erythronate + NAD+ ⇌ H+ + NADH + 2-Oxo-3-hydroxy-4-phosphobutanoate | cytosol | 1.1.1.290 | 470145.6.1036_3.peg or 470145.6.1409_4.peg or 470145.6.2056_4.peg or 470145.6.2102_4.peg | -
OHPBAT: O-Phospho-4-hydroxy-L-threonine:2-oxoglutarate aminotransferase | L-glutamate + 2-Oxo-3-hydroxy-4-phosphobutanoate ⇌ 2-Oxoglutarate + O-Phospho-4-hydroxy-L-threonine | cytosol | 2.6.1.52 | 470145.6.2055.peg | -
4HTHRS: 4-Hydroxy-L-threonine synthase | H2O + O-Phospho-4-hydroxy-L-threonine → 4-Hydroxy-L-threonine + phosphate | cytosol | 4.2.3.1 | 470145.6.peg.679 | -
PHTHRDH: NAD-dependent threonine 4-phosphate dehydrogenase | NAD+ + O-Phospho-4-hydroxy-L-threonine ⇌ 2-Amino-3-oxo-4-phosphonooxybutyrate + H+ + NADH | cytosol | 1.1.1.262 | 470145.6.1400_6.peg | -
PDX5PSYN: pyridoxine 5-phosphate synthase | 3-Amino-2-oxopropyl phosphate + 1-deoxy-D-xylulose 5-phosphate → 2 H2O + H+ + Pyridoxine 5-phosphate + phosphate | cytosol | 2.6.99.2 | 470145.6.3287.peg | -
PYDXK: Pyridoxal Kinase | ATP + Pyridoxal → ADP + H+ + Pyridoxal 5-phosphate | cytosol | 2.7.1.35 | - | -